One subsystem of EMBL GEMs Pseudooceanicola marinus CECT 7751, a genome-scale metabolic model of Pseudooceanicola marinus CECT 7751: 4 reactions and 4 genes.
The model file names no subsystems; reactions are grouped by the subsystem or pathway that their identifiers have in BiGG, VMH, KEGG or MetaCyc, so a group may be only a fragment of its pathway.

- DAMP + DATP <-> 2 DADP in the cytosol. Adenylate kinase (d form), encoded by WP_085889497.1.
- CMP + CTP <-> 2 CDP in the cytosol. Adenylate kinase, encoded by WP_085890215.1.
- CTP + DCMP <-> CDP + DCDP in the cytosol. Adenylate kinase, encoded by WP_085890215.1.
- ATP + H+ + Sulfate -> Adenosine 5'-phosphosulfate + Diphosphate in the cytosol. Sulfate adenylyltransferase (EC 2.7.7.4), encoded by WP_085890174.1 and WP_085890175.1.

Subsystem: Nucleotides